Organism: Anacardium occidentale
Source: CashewCyc enzyme list, placed on PMN pathways by enzyme name (computationally predicted pathway/genome database)

Steps:
1. ATP + UMP => ADP + UDP (EC 2.7.4.22, 2.7.4.14)
   enzyme: UMP kinase, encoded by Anaoc.0041s0005, Anaoc.0017s0779, Anaoc.0002s2300, Anaoc.0174s0001, Anaoc.0006s2027, Anaoc.0001s0689, Anaoc.0016s1547, Anaoc.0010s1555, Anaoc.0010s0295
2. ATP + UDP => ADP + UTP (EC 2.7.4.6)
   no enzyme is linked to this step in the database
3. ATP + UTP + L-glutamine + H2O => 2 H+ + ADP + phosphate + CTP + L-glutamate (EC 6.3.4.2)
   enzyme: CTP synthetase, encoded by Anaoc.0007s0086, Anaoc.0642s0016, Anaoc.0011s1464, Anaoc.0006s1512, Anaoc.0018s0032

Genes (14): Anaoc.0041s0005, Anaoc.0017s0779, Anaoc.0002s2300, Anaoc.0174s0001, Anaoc.0006s2027, Anaoc.0001s0689, Anaoc.0016s1547, Anaoc.0010s1555, Anaoc.0010s0295, Anaoc.0007s0086, Anaoc.0642s0016, Anaoc.0011s1464, Anaoc.0006s1512, Anaoc.0018s0032

This is the pathway UTP and CTP de novo biosynthesis

Identifier: PWY-7176
Pathway class: Pyrimidine Ribonucleotide De Novo Biosynthesis
Part of: superpathway of pyrimidine deoxyribonucleotides de novo biosynthesis; superpathway of pyrimidine ribonucleosides salvage; superpathway of pyrimidine ribonucleotides de novo biosynthesis; superpathway of pyrimidine nucleobases salvage
Linked pathways: UMP -> pyrimidine nucleobases salvage I -> UMP biosynthesis I; CTP -> pyrimidine deoxyribonucleotides de novo biosynthesis I
Evidence in the reference record: experimental

Summary (from the reference record of this pathway):
General Background Pyrimidine and purine nucleotides are found in all living organisms. They are essential components of nucleic acids, and play a crucial role in growth, development and reproduction, as well as in a large number of essential metabolic progressions such as interconversions from sugars to polysaccharides, glycoproteins and phospholipids [PMID 9576794, 12369616, 16024685, 16669783]. The de novo pyrimidine nucleotide biosynthetic pathway (see UMP biosynthesis I) converts hydrogencarbonate, L-glutamine, L-aspartate and 5-phospho-α-D-ribose 1-diphosphate (PRPP) to UMP (UMP). This pathway appears to be one of the most ancient biochemical pathways as it is evolutionary conserved in all species. UMP is subsequently converted to other pyrimidines, as described in this pathway. About This Pathway The de novo biosynthesis of pyrimidine nucleotides starts with UMP, and proceeds via UDP to UTP. CTP is only formed de novo by deamination of UTP. The first enzyme of the pathway, UMP kinase, catalyzes the phosphorylation of UMP to form UDP. The eukaryotic enzyme also catalyzes the phosphorylation of CMP to CDP, and was thus named UMP/CMP kinase [PMID 15604701]. The next enzyme in the pathway, nucleoside diphosphate kinase (NDK), catalyzes a reaction in which the terminal phosphate of a nucleoside-triphosphate is transferred to a nucleoside-diphosphate - in this case, the transfer of a phosphate from the purine ATP to the pyrimidine UDP, forming UTP. The enzyme has a broad substrate specificity, and is involved in the biosynthesis of several nucleoside-triphosphates, including formation of CTP from CDP. In the plant Arabidopsis thaliana the enzyme is encoded by a small gene family and has been demonstrated to mediate polar auxin transport [PMID 15927941] and interact with other proteins conferring stress tolerance [PMID 12506203]. Interconversion between thymidine and cytidine nucleotides is made possible by the glutamine (or ammonia)-dependent enzyme CTP synthase.
